Ribosome 50S subunit in Morganella morganii sub morganii KT

Genome GCF_000286435.2 (Gammaproteobacteria); 33 of 33 orthologous groups present.

- RplA, Ribosomal protein L1 (COG0081): MU9_RS03555 (WP_004238485.1, 233 aa)
- RplB, Ribosomal protein L2 (COG0090): MU9_RS01590 (WP_004238630.1, 274 aa)
- RplC, Ribosomal protein L3 (COG0087): MU9_RS01605 (WP_004238634.1, 209 aa)
- RplD, Ribosomal protein L4 (COG0088): MU9_RS01600 (WP_015422336.1, 201 aa)
- RplE, Ribosomal protein L5 (COG0094): MU9_RS01545 (WP_004238621.1, 179 aa)
- RplF, Ribosomal protein L6P/L9E (COG0097): MU9_RS01530 (WP_004238617.1, 177 aa)
- RplI, Ribosomal protein L9 (COG0359): MU9_RS01020 (WP_004234503.1, 149 aa)
- RplJ, Ribosomal protein L10 (COG0244): MU9_RS03560 (WP_004242307.1, 165 aa)
- RplK, Ribosomal protein L11 (COG0080): MU9_RS03550 (WP_004238484.1, 142 aa)
- RplL, Ribosomal protein L7/L12 (COG0222): MU9_RS03565 (WP_004242306.1, 121 aa)
- RplM, Ribosomal protein L13 (COG0102): MU9_RS16940 (WP_004236344.1, 142 aa)
- RplN, Ribosomal protein L14 (COG0093): MU9_RS01555 (WP_015422333.1, 123 aa)
- RplO, Ribosomal protein L15 (COG0200): MU9_RS01510 (WP_004242249.1, 144 aa)
- RplP, Ribosomal protein L16/L10AE (COG0197): MU9_RS01570 (WP_004238625.1, 136 aa)
- RplQ, Ribosomal protein L17 (COG0203): MU9_RS01480 (WP_015422330.1, 128 aa)
- RplR, Ribosomal protein L18 (COG0256): MU9_RS01525 (WP_004238616.1, 117 aa)
- RplS, Ribosomal protein L19 (COG0335): MU9_RS06745 (WP_004237881.1, 117 aa)
- RplT, Ribosomal protein L20 (COG0292): MU9_RS12540 (WP_004235362.1, 118 aa)
- RplU, Ribosomal protein L21 (COG0261): MU9_RS00930 (WP_004241383.1, 102 aa)
- RplV, Ribosomal protein L22 (COG0091): MU9_RS01580 (WP_004238627.1, 110 aa)
- RplW, Ribosomal protein L23 (COG0089): MU9_RS01595 (WP_004238631.1, 100 aa)
- RplX, Ribosomal protein L24 (COG0198): MU9_RS01550 (WP_004238623.1, 104 aa)
- RplY, Ribosomal protein L25 (general stress protein Ctc) (COG1825): MU9_RS14090 (WP_004238022.1, 93 aa)
- RpmA, Ribosomal protein L27 (COG0211): MU9_RS00925 (WP_004241388.1, 85 aa)
- RpmB, Ribosomal protein L28 (COG0227): MU9_RS02770 (WP_015422374.1, 78 aa)
- RpmC, Ribosomal protein L29 (COG0255): MU9_RS01565 (WP_004238624.1, 63 aa)
- RpmD, Ribosomal protein L30/L7E (COG1841): MU9_RS01515 (WP_004238614.1, 59 aa)
- RpmE, Ribosomal protein L31 (COG0254): MU9_RS03060 (WP_015422394.1, 71 aa), MU9_RS16085 (WP_004237695.1, 82 aa)
- RpmF, Ribosomal protein L32 (COG0333): MU9_RS18240 (WP_004240653.1, 56 aa)
- RpmG, Ribosomal protein L33 (COG0267): MU9_RS02775 (WP_004236665.1, 55 aa)
- RpmH, Ribosomal protein L34 (COG0230): MU9_RS18035 (WP_000831330.1, 46 aa)
- RpmI, Ribosomal protein L35 (COG0291): MU9_RS18190 (WP_004235358.1, 65 aa)
- RpmJ, Ribosomal protein L36 (COG0257): MU9_RS16080 (WP_004237696.1, 41 aa), MU9_RS18000 (WP_015422332.1, 38 aa)
